Pathway: Base excision repair - Candidatus Korarchaeum cryptofilum
KEGG pathway kcr03410
Organism: Candidatus Korarchaeum cryptofilum (Prokaryotes > Archaea > Thermoproteota > Korarchaeum)
Derived from the reference map by orthology, which does not show that the pathway is active here.
Only part of this genome's gene assignments is listed here.
Class: Genetic Information Processing > Replication and repair

Genes
- Kcr_0075: Endonuclease IV [K01151; EC 3.1.21.2]
- Kcr_0745: methylpurine-DNA glycosylase (MPG) [K03652; EC 3.2.2.21]
- Kcr_1402: flap endonuclease-1 [K04799; EC 3.1.-.-]
- Kcr_1529: proliferating cell nuclear antigen PcnA [K04802]
- Kcr_1418: single-stranded-DNA-specific exonuclease [K07462; EC 3.1.-.-]
- Kcr_0279: DNA ligase I, ATP-dependent Dnl1 [K10747; EC 6.5.1.1, 6.5.1.6, 6.5.1.7]
- Kcr_0375: DNA ligase I, ATP-dependent Dnl1 [K10747; EC 6.5.1.1, 6.5.1.6, 6.5.1.7]
- Kcr_0214: Predicted EndoIII-related endonuclease [K10773; EC 3.2.2.-, 4.2.99.18]
- Kcr_0977: Uracil-DNA glycosylase [K21929; EC 3.2.2.27]
